APOA1: predicted functional interactions
Reactome functional interaction network. Organism: Homo sapiens.

- APOA1 has a predicted functional interaction (classifier score) with APOC1 (0.89), APOD (0.89), CLU (0.94), FGA (0.96), FN1 (0.92), NAXE (0.91), TTR (0.90).